8-amino-7-oxononanoate biosynthesis I in Undaria pinnatifida
Subsystem of phaeogem Undaria pinnatifida, a genome-scale metabolic model of Undaria pinnatifida. It holds 10 reactions and 14 genes.

1. BioC (RXN-11475)
   S-adenosyl-L-methionine + a malonyl-[acp] → a malonyl-[acp] methyl ester + S-adenosyl-L-homocysteine  (cytosol)
   Genes: predicted_SJ00077_vs_LG23

2. 3-oxo-glutaryl-[acp] methyl ester synthase (RXN-11474)
   a malonyl-[acp] methyl ester + a malonyl-[acp] + H+ → a soluble [acyl-carrier protein] + a 3-oxoglutaryl-[acp] methyl ester + CO2  (cytosol)
   Genes: (UNPIN0307CG0040) or (UNPIN0010CG0380)

3. 3-oxo-glutaryl-[acp] methyl ester reductase (RXN-11476)
   a 3-oxoglutaryl-[acp] methyl ester + NADPH + H+ → a (3R)-3-hydroxyglutaryl-[acp] methyl ester + NADP+  (cytosol)
   Genes: (UNPIN0219CG0160) or (UNPIN0030CG0120) or (UNPIN0161CG0250)

4. RXN-11477
   a (3R)-3-hydroxyglutaryl-[acp] methyl ester → a (2E)-enoylglutaryl-[acp] methyl ester + H2O  (cytosol)
   Genes: predicted_S_fusiforme_g2674_t1_vs_LG29

5. RXN-11478
   a (2E)-enoylglutaryl-[acp] methyl ester + NADH + H+ → a glutaryl-[acp] methyl ester + NAD+  (cytosol)
   Genes: (UNPIN0585CG0030) or (UNPIN0297CG0150)

6. RXN-11479
   a malonyl-[acp] + H+ + a glutaryl-[acp] methyl ester → a 3-oxopimeloyl-[acp] methyl ester + CO2 + a soluble [acyl-carrier protein]  (cytosol)
   Genes: (UNPIN0307CG0040) or (UNPIN0010CG0380)

7. 3-oxo-pimeloyl-[acp] methyl ester reductase (RXN-11480)
   a 3-oxopimeloyl-[acp] methyl ester + NADPH + H+ → a (3R)-3-hydroxypimeloyl-[acp] methyl ester + NADP+  (cytosol)
   Genes: (UNPIN0219CG0160) or (UNPIN0030CG0120) or (UNPIN0161CG0250)

8. RXN-11481
   a (3R)-3-hydroxypimeloyl-[acp] methyl ester → a (2E)-enoylpimeloyl-[acp] methyl ester + H2O  (cytosol)
   Genes: predicted_S_fusiforme_g2674_t1_vs_LG29

9. RXN-11482
   a (2E)-enoylpimeloyl-[acp] methyl ester + NADH + H+ → a pimeloyl-[acp] methyl ester + NAD+  (cytosol)
   Genes: (UNPIN0585CG0030) or (UNPIN0297CG0150)

10. RXN-11484
   a pimeloyl-[acp] + L-alanine + H+ → (8S)-8-amino-7-oxononanoate + CO2 + a soluble [acyl-carrier protein]  (cytosol)
   Genes: (UNPIN0001CG0820) or (UNPIN3479CG0020 and UNPIN0295CG0040) or (UNPIN0043CG0430) or (UNPIN3479CG0020) or (UNPIN3479CG0030 and UNPIN3479CG0020 and UNPIN0295CG0040)